Xylan Metabolism in Gramella flava JLT2011
Subsystem of EMBL GEMs Gramella flava JLT2011, a genome-scale metabolic model of Gramella flava JLT2011. It holds 6 reactions and 4 genes.
The model file names no subsystems; reactions are grouped by the subsystem or pathway that their identifiers have in BiGG, VMH, KEGG or MetaCyc, so a group may be only a fragment of its pathway.

- H2O + Xylan (4 backbone units, 1 glcur side chain) ⇌ D-Glucuronate + Xylotetraose in the cytosol. Alpha-glucuronidase, de-branching xylan, encoded by WP_083645917.1.
- 3 H2O + Xylotetraose ⇌ 4 D-Xylose in the cytosol. Exo-xylosidase, encoded by WP_083642877.1.
- 2 H2O + Xylotriose ⇌ 3 D-Xylose in the cytosol. Exo-xylosidase, encoded by WP_083642877.1.
- H2O + Xylobiose ⇌ 2 D-Xylose in the cytosol. Exo-xylosidase, encoded by WP_083642877.1.
- H2O + Xylan (12 backbone units, 3 glcur side chain) → Xylan (4 backbone units, 1 glcur side chain) + Xylan (8 backbone units, 2 glcur side chain) in the extracellular space. Xylanase (endo-acting) (extracellular), encoded by WP_083642880.1 or WP_083645939.1.
- H2O + Xylan (8 backbone units, 2 glcur side chain) → 2 Xylan (4 backbone units, 1 glcur side chain) in the extracellular space. Xylanase (endo-acting) (extracellular), encoded by WP_083642880.1 or WP_083645939.1.